1,6-anhydro-N-acetylmuramate degradation in Mixta tenebrionis

Class: Amino-sugar metabolism. Proteins placed by automatic annotation (unreviewed entries).

Member: anhydro-N-acetylmuramic acid kinase (EC 2.7.1.170). Genes: anmK (FKM52_00450, A0A506VF83)
  1,6-anhydro-N-acetyl-beta-muramate + ATP + H2O = N-acetyl-D-muramate 6-phosphate + ADP + H(+) [RHEA:24952]
Member: N-acetylmuramic acid 6-phosphate etherase (EC 4.2.1.126). Genes: murQ (FKM52_16755, A0A506V5A7)
  N-acetyl-D-muramate 6-phosphate + H2O = N-acetyl-D-glucosamine 6-phosphate + (R)-lactate [RHEA:26410]
